Organism: Sedimentibacter saalensis. Proteins placed by automatic annotation (unreviewed entries).

Sub-pathway: protein N(6)-(lipoyl)lysine from octanoyl-[acyl-carrier-protein]
Step 1 of 2: lipoyl(octanoyl) transferase (EC 2.3.1.181). Genes: lipB (LY60_03018, A0A562J4P9)
  octanoyl-[ACP] + L-lysyl-[protein] = N(6)-octanoyl-L-lysyl-[protein] + holo-[ACP] + H(+) [RHEA:17665]
Step 2 of 2: lipoyl synthase (EC 2.8.1.8). Genes: lipA (LY60_03019, A0A562J4Z8)
  [[Fe-S] cluster scaffold protein carrying a second [4Fe-4S](2+) cluster] + N(6)-octanoyl-L-lysyl-[protein] + 2 oxidized [2Fe-2S]-[ferredoxin] + 2 S-adenosyl-L-methionine + 4 H(+) = [[Fe-S] cluster scaffold protein] + N(6)-[(R)-dihydrolipoyl]-L-lysyl-[protein] + 4 Fe(3+) + 2 hydrogen sulfide + 2 5'-deoxyadenosine + 2 L-methionine + 2 reduced [2Fe-2S]-[ferredoxin] [RHEA:16585]

Pathway: protein lipoylation via endogenous pathway (protein modification) in Sedimentibacter saalensis.
